Thiamine metabolism in Sphaerochaeta sp. Phil3 (metagenomic species pangenome msp_1169c)
Subsystem of Gut microbiome atlas model msp_1169c, a genome-scale metabolic model of Sphaerochaeta sp. Phil3 (metagenomic species pangenome msp_1169c). It holds 7 reactions.
The model file names no subsystems; reactions are grouped by the subsystem or pathway that their identifiers have in BiGG, VMH, KEGG or MetaCyc, so a group may be only a fragment of its pathway.

1. ATP:4-amino-5-hydroxymethyl-2-methylpyrimidine 5-phosphotransferase (rxn02484), EC 2.7.1.49
   ATP + Toxopyrimidine → ADP + 4-Amino-5-phosphomethyl-2-methylpyrimidine  (cytosol)

2. ATP:4-amino-2-methyl-5-phosphomethylpyrimidine phosphotransferase (rxn03108), EC 2.7.4.7
   ATP + 4-Amino-5-phosphomethyl-2-methylpyrimidine ⇌ ADP + 4-Amino-2-methyl-5-diphosphomethylpyrimidine  (cytosol)

3. 2-Methyl-4-amino-5-hydroxymethylpyrimidine-diphosphate:4-methyl-5- (rxn02305), EC 2.5.1.3
   H+ + 4-Methyl-5--2-phosphoethyl-thiazole + 4-Amino-2-methyl-5-diphosphomethylpyrimidine ⇌ PPi + Thiamine phosphate  (cytosol)

4. thiamin phosphatase, extracellular (rxn01539), EC 3.1.3.-, 3.1.3.2
   H2O + Thiamine phosphate → Phosphate + H+ + Thiamin  (cytosol)

5. ATP:thiamin pyrophosphotransferase (rxn00440), EC 2.7.6.2
   ATP + Thiamin → AMP + TPP  (cytosol)

6. Thiamin diphosphate phosphohydrolase (rxn00436), EC 3.6.1.15
   H2O + TPP → Phosphate + H+ + Thiamine phosphate  (cytosol)

7. L-cysteine:[ThiI] sulfurtransferase (rxn07292), EC 2.8.1.7
   L-Cysteine + C15811 ⇌ L-Alanine + C15812  (cytosol)